Organism: Marchantia polymorpha
Source: MapMan bin assignment (PLAZA 5.0)

Genes assigned to this bin (1):
- Mapoly0143s0037

MapMan bin: Protein homeostasis > ubiquitin-proteasome system > N-degron pathways > Pro/N-degron pathway > GID ubiquitination complex > ubiquitin ligase component GID2
Identifier: 19.2.1.3.1.2
Parent bin: Protein homeostasis > ubiquitin-proteasome system > N-degron pathways > Pro/N-degron pathway > GID ubiquitination complex
